Organism: Coffea canephora
Source: MapMan bin assignment (PLAZA 5.0)

Genes assigned to this bin (1):
- Cc07_g12370

MapMan bin: Solute transport > porins > outer membrane porin (OEP23)
Identifier: 24.4.3
Parent bin: Solute transport > porins
